Erythritol degradation in Emcibacter nanhaiensis

Class: Carbohydrate metabolism. Proteins placed by automatic annotation (unreviewed entries).

Member: L-erythrulose-1-phosphate isomerase (EC 5.3.1.33). Genes: tpiA (FIV46_03040, A0A501PTM6)
  L-erythrulose 1-phosphate = D-erythrulose 4-phosphate [RHEA:49588]
